Ergothioneine biosynthesis in Streptomyces melanosporofaciens

Class: Amino-acid biosynthesis. Proteins placed by automatic annotation (unreviewed entries).

Member: glutamate--cysteine ligase (EC 6.3.2.2). Genes: egtA (SAMN04490356_7178, A0A1H4YBX4)
  L-cysteine + L-glutamate + ATP = gamma-L-glutamyl-L-cysteine + ADP + phosphate + H(+) [RHEA:13285]
Member: L-histidine N(alpha)-methyltransferase (EC 2.1.1.44). Genes: egtD (SAMN04490356_7175, A0A1H4YC23)
  L-histidine + 3 S-adenosyl-L-methionine = hercynine + 3 S-adenosyl-L-homocysteine + 3 H(+) [RHEA:38471]
Member: gamma-glutamyl hercynylcysteine S-oxide synthase (EC 1.14.99.50). Genes: egtB (SAMN04490356_7177, A0A1H4YCR0)
  gamma-L-glutamyl-L-cysteine + hercynine + O2 = gamma-L-glutamyl-hercynylcysteine S-oxide + H2O [RHEA:42672]
Member: gamma-glutamyl hercynylcysteine S-oxide hydrolase (EC 3.5.1.118). Genes: egtC (SAMN04490356_7176, A0A1H4YCC3)
  gamma-L-glutamyl-hercynylcysteine S-oxide + H2O = S-(hercyn-2-yl)-L-cysteine S-oxide + L-glutamate [RHEA:42684]
